One subsystem of ecModel (Yeast-Species-GEMs, ec_Saccharomyces_cerevisiae_GEM), a genome-scale metabolic model of Saccharomyces cerevisiae S288C: 1381 reactions and 311 genes (part 2 of 8).

247. glycerol-3-phosphate dehydrogenase (NAD) (arm)
   dihydroxyacetone phosphate + H+ + NADH => pmet_r_0491  (cytoplasm)
   Genes: GPD1 or GPD2

248. glycerol-3-phosphate dehydrogenase (NAD) (No1)
   pmet_r_0491 + 7.1225e-07 prot_Q00055 => glycerol 3-phosphate + NAD  (cytoplasm)
   Genes: GPD1

249. glycerol-3-phosphate dehydrogenase (NAD) (No2)
   pmet_r_0491 + 7.1225e-07 prot_P41911 => glycerol 3-phosphate + NAD  (cytoplasm)
   Genes: GPD2

250. triose-phosphate isomerase (No1)
   dihydroxyacetone phosphate + 5.5556e-07 prot_P00942 => glyceraldehyde 3-phosphate  (cytoplasm)
   Genes: TPI1

251. transketolase 1 (reversible) (arm)
   glyceraldehyde 3-phosphate + sedoheptulose 7-phosphate => pmet_r_1049_REV  (cytoplasm)
   Genes: TKL2 or TKL1

252. transketolase 1 (reversible) (No1)
   2.851e-06 prot_P33315 + pmet_r_1049_REV => D-xylulose 5-phosphate + ribose-5-phosphate  (cytoplasm)
   Genes: TKL2

253. transketolase 1 (arm)
   D-xylulose 5-phosphate + ribose-5-phosphate => pmet_r_1049  (cytoplasm)
   Genes: TKL2 or TKL1

254. transketolase 1 (No1)
   pmet_r_1049 + 2.851e-06 prot_P33315 => glyceraldehyde 3-phosphate + sedoheptulose 7-phosphate  (cytoplasm)
   Genes: TKL2

255. transketolase 2 (reversible) (arm)
   D-fructose 6-phosphate + glyceraldehyde 3-phosphate => pmet_r_1050_REV  (cytoplasm)
   Genes: TKL2 or TKL1

256. transketolase 2 (reversible) (No1)
   2.851e-06 prot_P33315 + pmet_r_1050_REV => D-erythrose 4-phosphate + D-xylulose 5-phosphate  (cytoplasm)
   Genes: TKL2

257. sedoheptulose 1,7-bisphosphate D-glyceraldehyde-3-phosphate-lyase (reversible) (No1)
   D-erythrose 4-phosphate + dihydroxyacetone phosphate + 0.13889 prot_P14540 => sedoheptulose 1,7-bisphosphate  (cytoplasm)
   Genes: FBA1

258. sedoheptulose 1,7-bisphosphate D-glyceraldehyde-3-phosphate-lyase (No1)
   sedoheptulose 1,7-bisphosphate + 0.092593 prot_P14540 => D-erythrose 4-phosphate + dihydroxyacetone phosphate  (cytoplasm)
   Genes: FBA1

259. D-fructose 1-phosphate D-glyceraldehyde-3-phosphate-lyase (reversible) (No1)
   D-glyceraldehyde + dihydroxyacetone phosphate + 0.13889 prot_P14540 => D-fructose 1-phosphate  (cytoplasm)
   Genes: FBA1

260. D-fructose 1-phosphate D-glyceraldehyde-3-phosphate-lyase (No1)
   D-fructose 1-phosphate + 4.5687e-05 prot_P14540 => D-glyceraldehyde + dihydroxyacetone phosphate  (cytoplasm)
   Genes: FBA1

261. sedoheptulose bisphosphatase (No1)
   sedoheptulose 1,7-bisphosphate + 3.4294e-06 prot_P36136 => phosphate + sedoheptulose 7-phosphate  (cytoplasm)
   Genes: SHB17

262. phosphofructokinase (s7p) (arm)
   ATP + sedoheptulose 7-phosphate => pmet_r_0887  (cytoplasm)
   Genes: PFK1 or PFK2

263. phosphofructokinase (s7p) (No1)
   7.7809e-07 prot_P16861 + pmet_r_0887 => ADP + H+ + sedoheptulose 1,7-bisphosphate  (cytoplasm)
   Genes: PFK1

264. phosphofructokinase (s7p) (No2)
   7.7809e-07 prot_P16862 + pmet_r_0887 => ADP + H+ + sedoheptulose 1,7-bisphosphate  (cytoplasm)
   Genes: PFK2

265. ribulose 5-phosphate 3-epimerase (reversible) (No1)
   D-xylulose 5-phosphate + 2.1368e-07 prot_P46969 => D-ribulose 5-phosphate  (cytoplasm)
   Genes: RPE1

266. ribulose 5-phosphate 3-epimerase (No1)
   D-ribulose 5-phosphate + 2.1368e-07 prot_P46969 => D-xylulose 5-phosphate  (cytoplasm)
   Genes: RPE1

267. transketolase 2 (reversible) (No2)
   2.851e-06 prot_P23254 + pmet_r_1050_REV => D-erythrose 4-phosphate + D-xylulose 5-phosphate  (cytoplasm)
   Genes: TKL1

268. triose-phosphate isomerase (reversible) (No1)
   glyceraldehyde 3-phosphate + 1.6633e-08 prot_P00942 => dihydroxyacetone phosphate  (cytoplasm)
   Genes: TPI1

269. transketolase 1 (No2)
   pmet_r_1049 + 2.851e-06 prot_P23254 => glyceraldehyde 3-phosphate + sedoheptulose 7-phosphate  (cytoplasm)
   Genes: TKL1

270. phosphopentomutase (reversible) (arm)
   ribose-5-phosphate => pmet_r_0907_REV  (cytoplasm)
   Genes: PGM1 or PGM2 or PRM15

271. phosphopentomutase (reversible) (No1)
   5.185e-07 prot_P33401 + pmet_r_0907_REV => alpha-D-ribose 1-phosphate(2-)  (cytoplasm)
   Genes: PGM1

272. phosphopentomutase (arm)
   alpha-D-ribose 1-phosphate(2-) => pmet_r_0907  (cytoplasm)
   Genes: PGM1 or PGM2 or PRM15

273. phosphopentomutase (No1)
   5.185e-07 prot_P33401 + pmet_r_0907 => ribose-5-phosphate  (cytoplasm)
   Genes: PGM1

274. ribose-5-phosphate isomerase (reversible) (No1)
   ribose-5-phosphate + 8.0749e-08 prot_Q12189 => D-ribulose 5-phosphate  (cytoplasm)
   Genes: RKI1

275. phosphopentomutase (No2)
   5.185e-07 prot_P37012 + pmet_r_0907 => ribose-5-phosphate  (cytoplasm)
   Genes: PGM2

276. phosphopentomutase (No3)
   pmet_r_0907 + 1.6057e-06 prot_Q03262 => ribose-5-phosphate  (cytoplasm)
   Genes: PRM15

277. guanosine phosphorylase (reversible) (No1)
   alpha-D-ribose 1-phosphate(2-) + guanine + 1.7581e-06 prot_Q05788 => guanosine + phosphate  (cytoplasm)
   Genes: PNP1

278. guanosine phosphorylase (No1)
   guanosine + phosphate + 4.7081e-06 prot_Q05788 => alpha-D-ribose 1-phosphate(2-) + guanine  (cytoplasm)
   Genes: PNP1

279. inosine phosphorylase (reversible) (No1)
   alpha-D-ribose 1-phosphate(2-) + hypoxanthine + 2.1872e-06 prot_Q05788 => inosine + phosphate  (cytoplasm)
   Genes: PNP1

280. inosine phosphorylase (No1)
   inosine + phosphate + 2.3343e-06 prot_Q05788 => alpha-D-ribose 1-phosphate(2-) + hypoxanthine  (cytoplasm)
   Genes: PNP1

281. hypoxanthine phosphoribosyltransferase (Hypoxanthine) (No1)
   hypoxanthine + PRPP + 0.00010684 prot_Q04178 => diphosphate + IMP  (cytoplasm)
   Genes: HPT1

282. guanine phosphoribosyltransferase (No1)
   guanine + PRPP + 5.5556e-05 prot_Q04178 => diphosphate + GMP  (cytoplasm)
   Genes: HPT1

283. phosphopentomutase (reversible) (No2)
   5.185e-07 prot_P37012 + pmet_r_0907_REV => alpha-D-ribose 1-phosphate(2-)  (cytoplasm)
   Genes: PGM2

284. phosphopentomutase (reversible) (No3)
   1.6057e-06 prot_Q03262 + pmet_r_0907_REV => alpha-D-ribose 1-phosphate(2-)  (cytoplasm)
   Genes: PRM15

285. transketolase 1 (reversible) (No2)
   2.851e-06 prot_P23254 + pmet_r_1049_REV => D-xylulose 5-phosphate + ribose-5-phosphate  (cytoplasm)
   Genes: TKL1

286. transaldolase (reversible) (No2)
   1.213e-05 prot_P15019 + pmet_r_1048_REV => glyceraldehyde 3-phosphate + sedoheptulose 7-phosphate  (cytoplasm)
   Genes: TAL1

287. phosphomannomutase (reversible) (No1)
   D-mannose 6-phosphate + 0.0003367 prot_P07283 => D-mannose 1-phosphate  (cytoplasm)
   Genes: SEC53

288. mannose-1-phosphate guanylyltransferase (No1)
   D-mannose 1-phosphate + GTP + H+ + 1.418e-06 prot_P41940 => diphosphate + GDP-alpha-D-mannose  (cytoplasm)
   Genes: PSA1

289. phosphomannomutase (No1)
   D-mannose 1-phosphate + 6.3131e-05 prot_P07283 => D-mannose 6-phosphate  (cytoplasm)
   Genes: SEC53

290. phosphoglucomutase (arm)
   D-glucose 6-phosphate => pmet_r_0888  (cytoplasm)
   Genes: PGM1 or PGM2

291. phosphoglucomutase (No1)
   pmet_r_0888 + 5.185e-07 prot_P33401 => D-glucose 1-phosphate  (cytoplasm)
   Genes: PGM1

292. phosphoglucomutase (reversible) (arm)
   D-glucose 1-phosphate => pmet_r_0888_REV  (cytoplasm)
   Genes: PGM1 or PGM2

293. phosphoglucomutase (reversible) (No1)
   5.185e-07 prot_P33401 + pmet_r_0888_REV => D-glucose 6-phosphate  (cytoplasm)
   Genes: PGM1

294. phosphoglucomutase (reversible) (No2)
   5.185e-07 prot_P37012 + pmet_r_0888_REV => D-glucose 6-phosphate  (cytoplasm)
   Genes: PGM2

295. phosphoglucomutase (No2)
   pmet_r_0888 + 5.185e-07 prot_P37012 => D-glucose 1-phosphate  (cytoplasm)
   Genes: PGM2

296. phosphofructokinase (No2)
   pmet_r_0886 + 7.7809e-07 prot_P16862 => ADP + D-fructose 1,6-bisphosphate + H+  (cytoplasm)
   Genes: PFK2

297. transketolase 2 (No2)
   2.851e-06 prot_P23254 + pmet_r_1050 => D-fructose 6-phosphate + glyceraldehyde 3-phosphate  (cytoplasm)
   Genes: TKL1

298. transaldolase (No2)
   pmet_r_1048 + 1.213e-05 prot_P15019 => D-erythrose 4-phosphate + D-fructose 6-phosphate  (cytoplasm)
   Genes: TAL1

299. glyceraldehyde-3-phosphate dehydrogenase (reversible) (No2)
   3.7742e-06 prot_P00360 + pmet_r_0486_REV => glyceraldehyde 3-phosphate + NAD + phosphate  (cytoplasm)
   Genes: TDH1

300. glyceraldehyde-3-phosphate dehydrogenase (reversible) (No3)
   3.7742e-06 prot_P00358 + pmet_r_0486_REV => glyceraldehyde 3-phosphate + NAD + phosphate  (cytoplasm)
   Genes: TDH2

301. phosphoglycerate mutase (reversible) (No2)
   5.2411e-07 prot_P00950 + pmet_r_0893_REV => 3-phosphonato-D-glycerate(3-)  (cytoplasm)
   Genes: GPM1

302. enolase (reversible) (No2)
   8.1531e-06 prot_P00925 + pmet_r_0366_REV => 2-phospho-D-glyceric acid  (cytoplasm)
   Genes: ENO2

303. enolase (reversible) (No3)
   8.1531e-06 prot_P42222 + pmet_r_0366_REV => 2-phospho-D-glyceric acid  (cytoplasm)
   Genes: ERR3

304. enolase (reversible) (No4)
   8.1531e-06 prot_P0CX10 + pmet_r_0366_REV => 2-phospho-D-glyceric acid  (cytoplasm)
   Genes: ERR1

305. enolase (reversible) (No5)
   8.1531e-06 prot_P0CX11 + pmet_r_0366_REV => 2-phospho-D-glyceric acid  (cytoplasm)
   Genes: ERR2

306. malate dehydrogenase, cytoplasmic (reversible) (No1)
   H+ + NADH + oxaloacetate + 6.101e-08 prot_P22133 => (S)-malate + NAD  (cytoplasm)
   Genes: MDH2

307. fumarase, cytoplasmic (reversible) (No1)
   (S)-malate + 1.1023e-05 prot_P08417 => fumarate + H2O  (cytoplasm)
   Genes: FUM1

308. adenylosuccinate lyase (reversible) (No1)
   AMP + fumarate + 0.00015964 prot_Q05911 => adenylo-succinate  (cytoplasm)
   Genes: ADE13

309. adenylosuccinate lyase (No1)
   adenylo-succinate + 0.00015964 prot_Q05911 => AMP + fumarate  (cytoplasm)
   Genes: ADE13

310. argininosuccinate lyase (reversible) (arm)
   fumarate + L-arginine => pmet_r_0207_REV  (cytoplasm)
   Genes: ARG4 or DED81

311. argininosuccinate lyase (reversible) (No1)
   1.1111e-07 prot_P04076 + pmet_r_0207_REV => (N(omega)-L-arginino)succinic acid  (cytoplasm)
   Genes: ARG4

312. argininosuccinate lyase (arm)
   (N(omega)-L-arginino)succinic acid => pmet_r_0207  (cytoplasm)
   Genes: ARG4 or DED81

313. argininosuccinate lyase (No1)
   pmet_r_0207 + 1.1111e-07 prot_P04076 => fumarate + L-arginine  (cytoplasm)
   Genes: ARG4

314. arginase (No1)
   H2O + L-arginine + 5.1728e-07 prot_P00812 => ornithine + urea  (cytoplasm)
   Genes: CAR1

315. ornithine carbamoyltransferase (No1)
   carbamoyl phosphate + ornithine + 1.4854e-06 prot_P05150 => H+ + L-citrulline + phosphate  (cytoplasm)
   Genes: ARG3

316. argininosuccinate synthase (No1)
   ATP + L-aspartate + L-citrulline + 1.6101e-05 prot_P22768 => (N(omega)-L-arginino)succinic acid + AMP + diphosphate + H+  (cytoplasm)
   Genes: ARG1

317. argininosuccinate synthase (reversible) (No1)
   (N(omega)-L-arginino)succinic acid + AMP + diphosphate + H+ + 1.6101e-05 prot_P22768 => ATP + L-aspartate + L-citrulline  (cytoplasm)
   Genes: ARG1

318. asparagine synthase (glutamine-hydrolysing) (arm)
   ATP + H2O + L-aspartate + L-glutamine => pmet_r_0211  (cytoplasm)
   Genes: ASN2 or ASN1

319. asparagine synthase (glutamine-hydrolysing) (No1)
   pmet_r_0211 + 0.0001634 prot_P49090 => AMP + diphosphate + H+ + L-asparagine + L-glutamate  (cytoplasm)
   Genes: ASN2

320. L-asparaginase (arm)
   H2O + L-asparagine => pmet_r_0679  (cytoplasm)
   Genes: ASP1 or ASP3-1 or ASP3-2 or ASP3-3 or ASP3-4

321. L-asparaginase (No1)
   pmet_r_0679 + 8.7078e-05 prot_P38986 => ammonium + L-aspartate  (cytoplasm)
   Genes: ASP1

322. aspartate kinase (No1)
   ATP + L-aspartate + 1.2237e-06 prot_P10869 => 4-phospho-L-aspartate + ADP  (cytoplasm)
   Genes: HOM3

323. aspartate-semialdehyde dehydrogenase (No1)
   4-phospho-L-aspartate + H+ + NADPH + 1.4635e-06 prot_P13663 => L-aspartate 4-semialdehyde + NADP(+) + phosphate  (cytoplasm)
   Genes: HOM2

324. homoserine dehydrogenase (NADH) (No1)
   H+ + L-aspartate 4-semialdehyde + NADH + 1.2302e-05 prot_P31116 => L-homoserine + NAD  (cytoplasm)
   Genes: HOM6

325. homoserine kinase (No1)
   ATP + L-homoserine + 6.8083e-06 prot_P17423 => ADP + H+ + O-phospho-L-homoserine  (cytoplasm)
   Genes: THR1

326. threonine synthase (arm)
   H2O + O-phospho-L-homoserine => pmet_r_1041  (cytoplasm)
   Genes: RSC6 or THR4

327. threonine synthase (No1)
   0.00034722 prot_P25632 + pmet_r_1041 => L-threonine + phosphate  (cytoplasm)
   Genes: RSC6

328. L-threonine deaminase (No1)
   L-threonine + 2.6455e-05 prot_P25379 => 2-oxobutanoate + ammonium  (cytoplasm)
   Genes: CHA1

329. threonine aldolase (No1)
   L-threonine + 6.4599e-06 prot_P37303 => acetaldehyde + L-glycine  (cytoplasm)
   Genes: GLY1

330. threonine synthase (No2)
   0.00034722 prot_P16120 + pmet_r_1041 => L-threonine + phosphate  (cytoplasm)
   Genes: THR4

331. homoserine dehydrogenase (NADP) (No1)
   H+ + L-aspartate 4-semialdehyde + NADPH + 1.2302e-05 prot_P31116 => L-homoserine + NADP(+)  (cytoplasm)
   Genes: HOM6

332. L-asparaginase (No2)
   pmet_r_0679 + 8.7078e-05 prot_P0CZ17 => ammonium + L-aspartate  (cytoplasm)
   Genes: ASP3-1

333. L-asparaginase (No3)
   pmet_r_0679 + 8.7078e-05 prot_P0CX77 => ammonium + L-aspartate  (cytoplasm)
   Genes: ASP3-2

334. L-asparaginase (No4)
   pmet_r_0679 + 8.7078e-05 prot_P0CX78 => ammonium + L-aspartate  (cytoplasm)
   Genes: ASP3-3

335. L-asparaginase (No5)
   pmet_r_0679 + 8.7078e-05 prot_P0CX79 => ammonium + L-aspartate  (cytoplasm)
   Genes: ASP3-4

336. asparagine synthase (glutamine-hydrolysing) (No2)
   pmet_r_0211 + 0.0001634 prot_P49089 => AMP + diphosphate + H+ + L-asparagine + L-glutamate  (cytoplasm)
   Genes: ASN1

337. ornithine decarboxylase (No1)
   H+ + ornithine + 6.6138e-05 prot_P08432 => CO2 + putrescine  (cytoplasm)
   Genes: SPE1

338. argininosuccinate lyase (No2)
   pmet_r_0207 + 0.0011614 prot_P38707 => fumarate + L-arginine  (cytoplasm)
   Genes: DED81

339. argininosuccinate lyase (reversible) (No2)
   0.0011614 prot_P38707 + pmet_r_0207_REV => (N(omega)-L-arginino)succinic acid  (cytoplasm)
   Genes: DED81

340. valine transaminase (reversible) (No2)
   2.584e-07 prot_P47176 + pmet_r_1087_REV => 2-oxoglutarate + L-valine  (cytoplasm)
   Genes: BAT2

341. valine transaminase (No2)
   2.2474e-07 prot_P47176 + pmet_r_1087 => 3-methyl-2-oxobutanoate + L-glutamate  (cytoplasm)
   Genes: BAT2

342. isoleucine transaminase (reversible) (No2)
   2.584e-07 prot_P47176 + pmet_r_0663_REV => 2-oxoglutarate + L-isoleucine  (cytoplasm)
   Genes: BAT2

343. aspartate transaminase (reversible) (No2)
   4.8393e-07 prot_Q01802 + pmet_r_0216_REV => 2-oxoglutarate + L-aspartate  (cytoplasm)
   Genes: AAT1

344. leucine transaminase (reversible) (No2)
   2.584e-07 prot_P47176 + pmet_r_0699_REV => 2-oxoglutarate + L-leucine  (cytoplasm)
   Genes: BAT2

345. leucine transaminase (No2)
   3.0933e-07 prot_P47176 + pmet_r_0699 => 4-methyl-2-oxopentanoate + L-glutamate  (cytoplasm)
   Genes: BAT2

346. aldehyde dehydrogenase (2-methylbutanol, NADP) (No2)
   2.3641e-06 prot_Q12458 + pmet_r_0168 => 2-methylbutanol + NADP(+)  (cytoplasm)
   Genes: YPR1

347. aldehyde dehydrogenase (2-methylbutanol, NADP) (No3)
   pmet_r_0168 + 4.2735e-05 prot_Q04894 => 2-methylbutanol + NADP(+)  (cytoplasm)
   Genes: ADH6

348. aldehyde dehydrogenase (2-methylbutanol, NADP) (No4)
   1.8624e-05 prot_P14065 + pmet_r_0168 => 2-methylbutanol + NADP(+)  (cytoplasm)
   Genes: GCY1

349. 3-methyl-2-oxopentanoate decarboxylase (No2)
   0.001462 prot_Q07471 + pmet_r_0064 => 2-methylbutanal + CO2  (cytoplasm)
   Genes: THI3

350. 3-methyl-2-oxopentanoate decarboxylase (No3)
   4.8733e-07 prot_P26263 + pmet_r_0064 => 2-methylbutanal + CO2  (cytoplasm)
   Genes: PDC6

351. 3-methyl-2-oxopentanoate decarboxylase (No4)
   4.8733e-07 prot_P06169 + pmet_r_0064 => 2-methylbutanal + CO2  (cytoplasm)
   Genes: PDC1

352. 3-methyl-2-oxopentanoate decarboxylase (No5)
   4.8733e-07 prot_P16467 + pmet_r_0064 => 2-methylbutanal + CO2  (cytoplasm)
   Genes: PDC5

353. isoleucine transaminase (No2)
   2.584e-07 prot_P47176 + pmet_r_0663 => (S)-3-methyl-2-oxopentanoate + L-glutamate  (cytoplasm)
   Genes: BAT2

354. histidinol-phosphatase (No1)
   H2O + L-histidinol phosphate + 6.6138e-07 prot_P38635 => L-histidinol + phosphate  (cytoplasm)
   Genes: HIS2

355. histidinol dehydrogenase (No1)
   H2O + L-histidinol + 2 NAD + 7.9365e-06 prot_P00815 => 3 H+ + L-histidine + 2 NADH  (cytoplasm)
   Genes: HIS4

356. L-aminoadipate-semialdehyde dehydrogenase (NADPH) (No1)
   ATP + H+ + L-2-aminoadipate + NADPH + 6.6613e-06 prot_P07702 + 6.6613e-06 prot_P50113 => AMP + diphosphate + L-allysine + NADP(+)  (cytoplasm)
   Genes: LYS2 and LYS5

357. 2-aminoadipate transaminase (No2)
   pmet_r_0018 + 6.3857e-06 prot_P53090 => 2-oxoglutarate + L-2-aminoadipate  (cytoplasm)
   Genes: ARO8

358. 2-aminoadipate transaminase (No3)
   pmet_r_0018 + 1.8038e-07 prot_P47039 => 2-oxoglutarate + L-2-aminoadipate  (cytoplasm)
   Genes: BNA3

359. aspartate transaminase (No2)
   pmet_r_0216 + 8.6266e-07 prot_Q01802 => L-glutamate + oxaloacetate  (cytoplasm)
   Genes: AAT1

360. isocitrate dehydrogenase (NADP) (No2)
   pmet_r_0659 + 4.7646e-06 prot_P41939 => 2-oxoglutarate + CO2 + NADPH  (cytoplasm)
   Genes: IDP2

361. isocitrate dehydrogenase (NADP) (No3)
   pmet_r_0659 + 4.7646e-06 prot_P53982 => 2-oxoglutarate + CO2 + NADPH  (cytoplasm)
   Genes: IDP3

362. shikimate kinase (No1)
   ATP + shikimate + 0.00018519 prot_P08566 => 3-phosphoshikimic acid + ADP + H+  (cytoplasm)
   Genes: ARO1

363. 3-deoxy-D-arabino-heptulosonate 7-phosphate synthetase (No2)
   2.3742e-05 prot_P14843 + pmet_r_0042 => 7-phospho-2-dehydro-3-deoxy-D-arabino-heptonic acid + phosphate  (cytoplasm)
   Genes: ARO3

364. enolase (No2)
   pmet_r_0366 + 1.2077e-06 prot_P00925 => H2O + phosphoenolpyruvate  (cytoplasm)
   Genes: ENO2

365. enolase (No3)
   pmet_r_0366 + 1.2077e-06 prot_P42222 => H2O + phosphoenolpyruvate  (cytoplasm)
   Genes: ERR3

366. enolase (No4)
   pmet_r_0366 + 1.2077e-06 prot_P0CX10 => H2O + phosphoenolpyruvate  (cytoplasm)
   Genes: ERR1

367. enolase (No5)
   pmet_r_0366 + 1.2077e-06 prot_P0CX11 => H2O + phosphoenolpyruvate  (cytoplasm)
   Genes: ERR2

368. phosphoglycerate mutase (No2)
   5.2411e-07 prot_P00950 + pmet_r_0893 => 2-phospho-D-glyceric acid  (cytoplasm)
   Genes: GPM1

369. glyceraldehyde-3-phosphate dehydrogenase (No2)
   pmet_r_0486 + 9.5785e-06 prot_P00360 => 1,3-bisphospho-D-glycerate + H+ + NADH  (cytoplasm)
   Genes: TDH1

370. glyceraldehyde-3-phosphate dehydrogenase (No3)
   pmet_r_0486 + 9.5785e-06 prot_P00358 => 1,3-bisphospho-D-glycerate + H+ + NADH  (cytoplasm)
   Genes: TDH2

371. ATP phosphoribosyltransferase (No1)
   ATP + PRPP + 0.0064152 prot_P00498 => 5-phosphoribosyl-ATP + diphosphate  (cytoplasm)
   Genes: HIS1

372. phosphoribosyl-ATP pyrophosphatase (No1)
   5-phosphoribosyl-ATP + H2O + 9.7142e-08 prot_P00815 => 1-(5-phosphoribosyl)-5'-AMP + diphosphate + H+  (cytoplasm)
   Genes: HIS4

373. phosphoribosyl-AMP cyclohydrolase (No1)
   1-(5-phosphoribosyl)-5'-AMP + H2O + 9.7142e-08 prot_P00815 => 1-(5-phospho-D-ribosyl)-5-[(5-phospho-D-ribosylamino)methylideneamino]imidazole-4-carboxamide  (cytoplasm)
   Genes: HIS4

374. 1-(5-phosphoribosyl)-5-[(5-phosphoribosylamino)methylideneamino)imidazole-4-carboxamide isomerase (No1)
   1-(5-phospho-D-ribosyl)-5-[(5-phospho-D-ribosylamino)methylideneamino]imidazole-4-carboxamide + 8.6806e-06 prot_P40545 => 5-[(5-phospho-1-deoxy-D-ribulos-1-ylamino)methylideneamino]-1-(5-phospho-D-ribosyl)imidazole-4-carboxamide  (cytoplasm)
   Genes: HIS6

375. Imidazole-glycerol-3-phosphate synthase (No1)
   5-[(5-phospho-1-deoxy-D-ribulos-1-ylamino)methylideneamino]-1-(5-phospho-D-ribosyl)imidazole-4-carboxamide + L-glutamine + 9.5785e-05 prot_P33734 => AICAR + D-erythro-1-(imidazol-4-yl)glycerol 3-phosphate + H+ + L-glutamate  (cytoplasm)
   Genes: HIS7

376. imidazoleglycerol-phosphate dehydratase (No1)
   D-erythro-1-(imidazol-4-yl)glycerol 3-phosphate + 0.00010753 prot_P06633 => 3-(imidazol-4-yl)-2-oxopropyl dihydrogen phosphate + H2O  (cytoplasm)
   Genes: HIS3

377. phosphoribosylpyrophosphate amidotransferase (No1)
   H2O + L-glutamine + PRPP + 0.0023148 prot_P04046 => 5-phosphoribosylamine + diphosphate + L-glutamate  (cytoplasm)
   Genes: ADE4

378. phosphoribosylpyrophosphate synthetase (No2)
   pmet_r_0916 + 8.9318e-07 prot_Q12265 + 8.9318e-07 prot_P38620 => AMP + H+ + PRPP  (cytoplasm)
   Genes: PRS2 and PRS5

379. phosphoribosylpyrophosphate synthetase (No3)
   pmet_r_0916 + 8.9318e-07 prot_P38063 + 8.9318e-07 prot_P32895 => AMP + H+ + PRPP  (cytoplasm)
   Genes: PRS1 and PRS4

380. phosphoribosylpyrophosphate synthetase (No4)
   pmet_r_0916 + 8.9318e-07 prot_P38620 + 8.9318e-07 prot_P32895 => AMP + H+ + PRPP  (cytoplasm)
   Genes: PRS1 and PRS2

381. phosphoribosylpyrophosphate synthetase (No5)
   pmet_r_0916 + 8.9318e-07 prot_P32895 + 8.9318e-07 prot_P38689 => AMP + H+ + PRPP  (cytoplasm)
   Genes: PRS1 and PRS3

382. phosphogluconate dehydrogenase (No2)
   pmet_r_0889 + 3.8052e-06 prot_P38720 => CO2 + D-ribulose 5-phosphate + NADPH  (cytoplasm)
   Genes: GND1

383. 6-phosphogluconolactonase (No2)
   pmet_r_0091 + 8.2268e-08 prot_P38858 => 6-phospho-D-gluconate + H+  (cytoplasm)
   Genes: SOL3

384. aldehyde dehydrogenase (isoamyl alcohol, NADP) (No2)
   2.8993e-08 prot_Q04894 + pmet_r_0181 => isoamylol + NADP(+)  (cytoplasm)
   Genes: ADH6

385. 4-methyl-2-oxopentanoate decarboxylase (No2)
   3.268e-05 prot_Q07471 + pmet_r_0072 => 3-methylbutanal + CO2  (cytoplasm)
   Genes: THI3

386. 4-methyl-2-oxopentanoate decarboxylase (No3)
   3.268e-05 prot_P26263 + pmet_r_0072 => 3-methylbutanal + CO2  (cytoplasm)
   Genes: PDC6

387. 4-methyl-2-oxopentanoate decarboxylase (No4)
   3.268e-05 prot_P06169 + pmet_r_0072 => 3-methylbutanal + CO2  (cytoplasm)
   Genes: PDC1

388. 4-methyl-2-oxopentanoate decarboxylase (No5)
   3.268e-05 prot_P16467 + pmet_r_0072 => 3-methylbutanal + CO2  (cytoplasm)
   Genes: PDC5

389. 2-oxo-4-methyl-3-carboxypentanoate decarboxylation (No2)
   2.2474e-07 prot_P47176 + pmet_r_0029 => 4-methyl-2-oxopentanoate + CO2  (cytoplasm)
   Genes: BAT2

390. 2-isopropylmalate synthase (No2)
   pmet_r_0024 + 2.0143e-05 prot_Q12166 => 2-isopropylmalate + CoA + H+  (cytoplasm)
   Genes: LEU9

391. acetyl-CoA C-acetyltransferase (No1)
   2 acetyl-CoA + 3.0864e-07 prot_P41338 => acetoacetyl-CoA + CoA  (cytoplasm)
   Genes: ERG10

392. hydroxymethylglutaryl CoA synthase (No1)
   acetoacetyl-CoA + acetyl-CoA + H2O + 0.0041646 prot_P54839 => 3-hydroxy-3-methylglutaryl-CoA + CoA + H+  (cytoplasm)
   Genes: ERG13

393. hydroxymethylglutaryl CoA reductase (arm)
   3-hydroxy-3-methylglutaryl-CoA + 2 H+ + 2 NADPH => pmet_r_0558  (cytoplasm)
   Genes: HMG2 or HMG1

394. hydroxymethylglutaryl CoA reductase (No1)
   pmet_r_0558 + 0.012077 prot_P12684 => (R)-mevalonate + CoA + 2 NADP(+)  (cytoplasm)
   Genes: HMG2

395. mevalonate kinase (atp) (No1)
   (R)-mevalonate + ATP + 1.2684e-05 prot_P07277 => (R)-5-phosphomevalonic acid + ADP + H+  (cytoplasm)
   Genes: ERG12

396. phosphomevalonate kinase (No1)
   (R)-5-phosphomevalonic acid + ATP + 2.7233e-05 prot_P24521 => (R)-5-diphosphomevalonic acid + ADP  (cytoplasm)
   Genes: ERG8

397. mevalonate pyrophoshate decarboxylase (No1)
   (R)-5-diphosphomevalonic acid + ATP + 5.6689e-05 prot_P32377 => ADP + CO2 + isopentenyl diphosphate + phosphate  (cytoplasm)
   Genes: MVD1

398. dimethylallyltranstransferase (No1)
   isopentenyl diphosphate + prenyl diphosphate(3-) + 0.00024428 prot_P08524 => diphosphate + geranyl diphosphate  (cytoplasm)
   Genes: ERG20

399. geranyltranstransferase (No1)
   geranyl diphosphate + isopentenyl diphosphate + 0.00024428 prot_P08524 => farnesyl diphosphate + diphosphate  (cytoplasm)
   Genes: ERG20

400. farnesyltranstransferase (No1)
   farnesyl diphosphate + isopentenyl diphosphate + 8.4175e-05 prot_Q12051 => geranylgeranyl diphosphate + diphosphate  (cytoplasm)
   Genes: BTS1

401. squalene synthase (No1)
   2 farnesyl diphosphate + H+ + NADPH + 0.00016835 prot_P29704 => 2 diphosphate + NADP(+) + squalene  (cytoplasm)
   Genes: ERG9

402. isopentenyl-diphosphate D-isomerase (No1)
   isopentenyl diphosphate + 1.4543e-06 prot_P15496 => prenyl diphosphate(3-)  (cytoplasm)
   Genes: IDI1

403. isopentenyl-diphosphate D-isomerase (reversible) (No1)
   prenyl diphosphate(3-) + 0.0045849 prot_P15496 => isopentenyl diphosphate  (cytoplasm)
   Genes: IDI1

404. mevalonate kinase (ctp) (No1)
   (R)-mevalonate + CTP + 1.2684e-05 prot_P07277 => (R)-5-phosphomevalonic acid + CDP + H+  (cytoplasm)
   Genes: ERG12

405. nucleoside diphosphate kinase (No1)
   ATP + CDP + 1.3323e-07 prot_P36010 => ADP + CTP  (cytoplasm)
   Genes: YNK1

406. mevalonate kinase (gtp) (No1)
   (R)-mevalonate + GTP + 1.2684e-05 prot_P07277 => (R)-5-phosphomevalonic acid + GDP + H+  (cytoplasm)
   Genes: ERG12

407. mevalonate kinase (UTP) (No1)
   (R)-mevalonate + UTP + 1.2684e-05 prot_P07277 => (R)-5-phosphomevalonic acid + H+ + UDP  (cytoplasm)
   Genes: ERG12

408. hydroxymethylglutaryl CoA reductase (No2)
   pmet_r_0558 + 0.012077 prot_P12683 => (R)-mevalonate + CoA + 2 NADP(+)  (cytoplasm)
   Genes: HMG1

409. acetyl-CoA C-acetyltransferase (reversible) (No1)
   acetoacetyl-CoA + CoA + 2.7778e-07 prot_P41338 => 2 acetyl-CoA  (cytoplasm)
   Genes: ERG10

410. acetyl-CoA carboxylase, reaction (arm)
   acetyl-CoA + ATP + bicarbonate => pmet_r_0109  (cytoplasm)
   Genes: (BPL1 and HFA1) or (BPL1 and ACC1)

411. acetyl-CoA carboxylase, reaction (No1)
   4.5687e-05 prot_P32874 + pmet_r_0109 + 4.5687e-05 prot_P48445 => ADP + H+ + malonyl-CoA + phosphate  (cytoplasm)
   Genes: BPL1 and HFA1

412. acetyl-CoA carboxylase, reaction (No2)
   4.5687e-05 prot_Q00955 + pmet_r_0109 + 4.5687e-05 prot_P48445 => ADP + H+ + malonyl-CoA + phosphate  (cytoplasm)
   Genes: BPL1 and ACC1

413. malate synthase (arm)
   acetyl-CoA + glyoxylate + H2O => pmet_r_0716  (cytoplasm)
   Genes: DAL7 or MLS1

414. malate synthase (No1)
   pmet_r_0716 + 9.992e-06 prot_P21826 => (S)-malate + CoA + H+  (cytoplasm)
   Genes: DAL7

415. malate synthase (No2)
   pmet_r_0716 + 9.992e-06 prot_P30952 => (S)-malate + CoA + H+  (cytoplasm)
   Genes: MLS1

416. acetyl-CoA synthetase (No2)
   pmet_r_0112 + 4.1708e-06 prot_P52910 => acetyl-CoA + AMP + diphosphate  (cytoplasm)
   Genes: ACS2

417. aldehyde dehydrogenase (acetaldehyde, NADP) (No2)
   pmet_r_0173 + 7.7375e-06 prot_P46367 => acetate + 2 H+ + NADPH  (cytoplasm)
   Genes: ALD4

418. aldehyde dehydrogenase (acetaldehyde, NADP) (No3)
   pmet_r_0173 + 3.655e-06 prot_P54115 => acetate + 2 H+ + NADPH  (cytoplasm)
   Genes: ALD6

419. 2-deoxy-D-arabino-heptulosonate 7-phosphate synthetase (arm)
   D-erythrose 4-phosphate + H2O + phosphoenolpyruvate => pmet_r_0020  (mitochondrion)
   Genes: ARO3 or ARO4

420. 2-deoxy-D-arabino-heptulosonate 7-phosphate synthetase (No1)
   pmet_r_0020 [mitochondrion] + 2.3742e-05 prot_P14843 [cytoplasm] => 7-phospho-2-dehydro-3-deoxy-D-arabino-heptonic acid [mitochondrion] + phosphate [mitochondrion]
   Genes: ARO3

421. 2-deoxy-D-arabino-heptulosonate 7-phosphate synthetase (No2)
   pmet_r_0020 [mitochondrion] + 2.3742e-05 prot_P32449 [cytoplasm] => 7-phospho-2-dehydro-3-deoxy-D-arabino-heptonic acid [mitochondrion] + phosphate [mitochondrion]
   Genes: ARO4

422. 2-hexaprenyl-6-methoxyphenol monooxygenase (No1)
   2-hexaprenyl-6-methoxyphenol [mitochondrion] + oxygen [mitochondrion] + 2.8144e-07 prot_O13525 [cytoplasm] + 2.8144e-07 prot_P27680 [cytoplasm] + 2.8144e-07 prot_P27697 [cytoplasm] + 2.8144e-07 prot_P41735 [cytoplasm] + 2.8144e-07 prot_P49017 [cytoplasm] + 2.8144e-07 prot_P53318 [cytoplasm] + 2.8144e-07 prot_Q05779 [cytoplasm] => 2-hexaprenyl-6-methoxy-1,4-benzoquinone [mitochondrion] + H2O [mitochondrion]
   Genes: COQ4 and COQ8 and COQ6 and COQ9 and COQ5 and COQ3 and CAT5

423. 2-hexaprenyl-6-methoxy-1,4-benzoquinone methyltransferase (No1)
   2-hexaprenyl-6-methoxy-1,4-benzoquinone [mitochondrion] + S-adenosyl-L-methionine [mitochondrion] + 3.9683e-05 prot_O13525 [cytoplasm] + 3.9683e-05 prot_P27680 [cytoplasm] + 3.9683e-05 prot_P27697 [cytoplasm] + 3.9683e-05 prot_P41735 [cytoplasm] + 3.9683e-05 prot_P49017 [cytoplasm] + 3.9683e-05 prot_P53318 [cytoplasm] + 3.9683e-05 prot_Q05779 [cytoplasm] => 2-hexaprenyl-6-methoxy-3-methyl-1,4-benzoquinone [mitochondrion] + H+ [mitochondrion] + S-adenosyl-L-homocysteine [mitochondrion]
   Genes: COQ4 and COQ8 and COQ6 and COQ9 and COQ5 and COQ3 and CAT5

424. quinone oxidoreductase (No1)
   2-hexaprenyl-6-methoxy-3-methyl-1,4-benzoquinone [mitochondrion] + H+ [mitochondrion] + NADH [mitochondrion] + oxygen [mitochondrion] + 0.00020425 prot_O13525 [cytoplasm] + 0.00020425 prot_P27680 [cytoplasm] + 0.00020425 prot_P27697 [cytoplasm] + 0.00020425 prot_P41735 [cytoplasm] + 0.00020425 prot_P49017 [cytoplasm] + 0.00020425 prot_P53318 [cytoplasm] + 0.00020425 prot_Q05779 [cytoplasm] => 2-hexaprenyl-5-hydroxy-6-methoxy-3-methyl-1,4-benzoquinone [mitochondrion] + H2O [mitochondrion] + NAD [mitochondrion]
   Genes: COQ4 and COQ8 and COQ6 and COQ9 and COQ5 and COQ3 and CAT5

425. hexaprenyldihydroxybenzoate methyltransferase (No1)
   2-hexaprenyl-5-hydroxy-6-methoxy-3-methyl-1,4-benzoquinone [mitochondrion] + H+ [mitochondrion] + S-adenosyl-L-methionine [mitochondrion] + 3.9683e-05 prot_O13525 [cytoplasm] + 3.9683e-05 prot_P27680 [cytoplasm] + 3.9683e-05 prot_P27697 [cytoplasm] + 3.9683e-05 prot_P41735 [cytoplasm] + 3.9683e-05 prot_P49017 [cytoplasm] + 3.9683e-05 prot_P53318 [cytoplasm] + 3.9683e-05 prot_Q05779 [cytoplasm] => S-adenosyl-L-homocysteine [mitochondrion] + ubiquinol-6 [mitochondrion]
   Genes: COQ4 and COQ8 and COQ6 and COQ9 and COQ5 and COQ3 and CAT5

426. 2-oxo-4-methyl-3-carboxypentanoate decarboxylation (arm)
   (2S)-2-isopropyl-3-oxosuccinate + H+ => pmet_r_0030  (mitochondrion)
   Genes: BAT1 or BAT2

427. 2-oxo-4-methyl-3-carboxypentanoate decarboxylation (No1)
   2.2474e-07 prot_P38891 [cytoplasm] + pmet_r_0030 [mitochondrion] => 4-methyl-2-oxopentanoate [mitochondrion] + CO2 [mitochondrion]
   Genes: BAT1

428. leucine transaminase (reversible) (arm)
   4-methyl-2-oxopentanoate + L-glutamate => pmet_r_0700_REV  (mitochondrion)
   Genes: BAT1 or BAT2

429. leucine transaminase (reversible) (No1)
   2.584e-07 prot_P38891 [cytoplasm] + pmet_r_0700_REV [mitochondrion] => 2-oxoglutarate [mitochondrion] + L-leucine [mitochondrion]
   Genes: BAT1

430. isoleucine transaminase (arm)
   2-oxoglutarate + L-isoleucine => pmet_r_0664  (mitochondrion)
   Genes: BAT1 or BAT2

431. isoleucine transaminase (No1)
   2.584e-07 prot_P38891 [cytoplasm] + pmet_r_0664 [mitochondrion] => (S)-3-methyl-2-oxopentanoate [mitochondrion] + L-glutamate [mitochondrion]
   Genes: BAT1

432. isoleucine transaminase (reversible) (arm)
   (S)-3-methyl-2-oxopentanoate + L-glutamate => pmet_r_0664_REV  (mitochondrion)
   Genes: BAT1 or BAT2

433. isoleucine transaminase (reversible) (No1)
   2.584e-07 prot_P38891 [cytoplasm] + pmet_r_0664_REV [mitochondrion] => 2-oxoglutarate [mitochondrion] + L-isoleucine [mitochondrion]
   Genes: BAT1

434. L-erythro-4-hydroxyglutamate:2-oxoglutarate aminotransferase (No1)
   2-oxoglutarate [mitochondrion] + erythro-4-hydroxy-L-glutamic acid [mitochondrion] + 8.6266e-07 prot_Q01802 [cytoplasm] => 4-hydroxy-2-oxoglutarate [mitochondrion] + L-glutamate [mitochondrion]
   Genes: AAT1

435. acteylornithine transaminase (No1)
   2-acetamido-5-oxopentanoate [mitochondrion] + L-glutamate [mitochondrion] + 3.215e-05 prot_P18544 [cytoplasm] => 2-oxoglutarate [mitochondrion] + N(2)-acetyl-L-ornithine [mitochondrion]
   Genes: ARG8

436. leucine transaminase (arm)
   2-oxoglutarate + L-leucine => pmet_r_0700  (mitochondrion)
   Genes: BAT1 or BAT2

437. leucine transaminase (No1)
   3.0933e-07 prot_P38891 [cytoplasm] + pmet_r_0700 [mitochondrion] => 4-methyl-2-oxopentanoate [mitochondrion] + L-glutamate [mitochondrion]
   Genes: BAT1

438. aspartate transaminase (No1)
   L-glutamate [mitochondrion] + oxaloacetate [mitochondrion] + 4.8393e-07 prot_Q01802 [cytoplasm] => 2-oxoglutarate [mitochondrion] + L-aspartate [mitochondrion]
   Genes: AAT1

439. oxoglutarate dehydrogenase (lipoamide) (No1)
   2-oxoglutarate [mitochondrion] + H+ [mitochondrion] + lipoamide [mitochondrion] + 4.2801e-07 prot_P09624 [cytoplasm] + 4.2801e-07 prot_P19262 [cytoplasm] + 4.2801e-07 prot_P20967 [cytoplasm] => CO2 [mitochondrion] + S(8)-succinyldihydrolipoamide [mitochondrion]
   Genes: KGD2 and LPD1 and KGD1

440. oxoglutarate dehydrogenase (dihydrolipoamide S-succinyltransferase) (No1)
   CoA [mitochondrion] + S(8)-succinyldihydrolipoamide [mitochondrion] + 1.6898e-07 prot_P09624 [cytoplasm] + 1.6898e-07 prot_P19262 [cytoplasm] + 1.6898e-07 prot_P20967 [cytoplasm] => dihydrolipoamide [mitochondrion] + succinyl-CoA [mitochondrion]
   Genes: KGD2 and LPD1 and KGD1

441. glycine-cleavage complex (lipoamide) (arm)
   dihydrolipoamide + NAD => pmet_r_0505  (mitochondrion)
   Genes: (GCV3 and GCV1 and LPD1 and GCV2) or (KGD2 and LPD1 and KGD1)

442. glycine-cleavage complex (lipoamide) (No1)
   3.0899e-07 prot_P09624 [cytoplasm] + 3.0899e-07 prot_P39726 [cytoplasm] + 3.0899e-07 prot_P48015 [cytoplasm] + 3.0899e-07 prot_P49095 [cytoplasm] + pmet_r_0505 [mitochondrion] => H+ [mitochondrion] + lipoamide [mitochondrion] + NADH [mitochondrion]
   Genes: GCV3 and GCV1 and LPD1 and GCV2

443. glycine-cleavage complex (lipoamide) (No1)
   H+ [mitochondrion] + L-glycine [mitochondrion] + lipoamide [mitochondrion] + 4.2801e-07 prot_P09624 [cytoplasm] + 4.2801e-07 prot_P39726 [cytoplasm] + 4.2801e-07 prot_P48015 [cytoplasm] + 4.2801e-07 prot_P49095 [cytoplasm] => CO2 [mitochondrion] + S(8)-aminomethyldihydrolipoamide [mitochondrion]
   Genes: GCV3 and GCV1 and LPD1 and GCV2

444. glycine-cleavage system (lipoamide) (No1)
   S(8)-aminomethyldihydrolipoamide [mitochondrion] + THF [mitochondrion] + 1.6898e-07 prot_P09624 [cytoplasm] + 1.6898e-07 prot_P39726 [cytoplasm] + 1.6898e-07 prot_P48015 [cytoplasm] + 1.6898e-07 prot_P49095 [cytoplasm] => 5,10-methylenetetrahydrofolate [mitochondrion] + ammonium [mitochondrion] + dihydrolipoamide [mitochondrion]
   Genes: GCV3 and GCV1 and LPD1 and GCV2

445. 3-methyl-2-oxobutanoate hydroxymethyltransferase (No1)
   3-methyl-2-oxobutanoate [mitochondrion] + 5,10-methylenetetrahydrofolate [mitochondrion] + H2O [mitochondrion] + 0.004902 prot_P38122 [cytoplasm] => 2-dehydropantoate [mitochondrion] + THF [mitochondrion]
   Genes: ECM31

446. glycine cleavage system (No1)
   L-glycine [mitochondrion] + NAD [mitochondrion] + THF [mitochondrion] + 1.6898e-07 prot_P09624 [cytoplasm] + 1.6898e-07 prot_P39726 [cytoplasm] + 1.6898e-07 prot_P48015 [cytoplasm] + 1.6898e-07 prot_P49095 [cytoplasm] => 5,10-methylenetetrahydrofolate [mitochondrion] + ammonium [mitochondrion] + CO2 [mitochondrion] + NADH [mitochondrion]
   Genes: GCV3 and GCV1 and LPD1 and GCV2

447. glycine hydroxymethyltransferase (reversible) (arm)
   5,10-methylenetetrahydrofolate + H2O + L-glycine => pmet_r_0503_REV  (mitochondrion)
   Genes: SHM1 or SHM2

448. glycine hydroxymethyltransferase (reversible) (No1)
   1.7581e-05 prot_P37292 [cytoplasm] + pmet_r_0503_REV [mitochondrion] => L-serine [mitochondrion] + THF [mitochondrion]
   Genes: SHM1

449. glycine hydroxymethyltransferase (arm)
   L-serine + THF => pmet_r_0503  (mitochondrion)
   Genes: SHM1 or SHM2

450. glycine hydroxymethyltransferase (No1)
   1.8519e-05 prot_P37292 [cytoplasm] + pmet_r_0503 [mitochondrion] => 5,10-methylenetetrahydrofolate [mitochondrion] + H2O [mitochondrion] + L-glycine [mitochondrion]
   Genes: SHM1

451. 5-aminolevulinate synthase (No1)
   H+ [mitochondrion] + L-glycine [mitochondrion] + succinyl-CoA [mitochondrion] + 0.00042215 prot_P09950 [cytoplasm] => 5-aminolevulinate [mitochondrion] + CO2 [mitochondrion] + CoA [mitochondrion]
   Genes: HEM1

452. glycine-cleavage complex (lipoylprotein) (No1)
   H+ [mitochondrion] + L-glycine [mitochondrion] + lipoylprotein [mitochondrion] + 1.6898e-07 prot_P09624 [cytoplasm] + 1.6898e-07 prot_P39726 [cytoplasm] + 1.6898e-07 prot_P48015 [cytoplasm] + 1.6898e-07 prot_P49095 [cytoplasm] => CO2 [mitochondrion] + S(8)-aminomethyldihydrolipoylprotein [mitochondrion]
   Genes: GCV3 and GCV1 and LPD1 and GCV2

453. glycine-cleavage complex (lipoylprotein) (No1)
   S(8)-aminomethyldihydrolipoylprotein [mitochondrion] + THF [mitochondrion] + 1.6898e-07 prot_P09624 [cytoplasm] + 1.6898e-07 prot_P39726 [cytoplasm] + 1.6898e-07 prot_P48015 [cytoplasm] + 1.6898e-07 prot_P49095 [cytoplasm] => 5,10-methylenetetrahydrofolate [mitochondrion] + ammonium [mitochondrion] + dihydrolipoylprotein [mitochondrion]
   Genes: GCV3 and GCV1 and LPD1 and GCV2

454. glycine-cleavage complex (lipoylprotein) (No1)
   dihydrolipoylprotein [mitochondrion] + NAD [mitochondrion] + 1.6898e-07 prot_P09624 [cytoplasm] + 1.6898e-07 prot_P39726 [cytoplasm] + 1.6898e-07 prot_P48015 [cytoplasm] + 1.6898e-07 prot_P49095 [cytoplasm] => H+ [mitochondrion] + lipoylprotein [mitochondrion] + NADH [mitochondrion]
   Genes: GCV3 and GCV1 and LPD1 and GCV2

455. glycine hydroxymethyltransferase (No2)
   1.8519e-05 prot_P37291 [cytoplasm] + pmet_r_0503 [mitochondrion] => 5,10-methylenetetrahydrofolate [mitochondrion] + H2O [mitochondrion] + L-glycine [mitochondrion]
   Genes: SHM2

456. glycine hydroxymethyltransferase (reversible) (No2)
   1.7581e-05 prot_P37291 [cytoplasm] + pmet_r_0503_REV [mitochondrion] => L-serine [mitochondrion] + THF [mitochondrion]
   Genes: SHM2

Subsystem: Biosynthesis of secondary metabolites